Pathway: Tyrosine metabolism - Cellulophaga omnivescoria
KEGG pathway comn00350
Organism: Cellulophaga omnivescoria (Prokaryotes > Bacteria > Bacteroidota > Cellulophaga)
The steps and any description are KEGG's general ones. This genome's genes are matched to them by orthology.
Only part of this genome's gene assignments is listed here.
Class: Metabolism > Amino acid metabolism

Reactions:
L-Tyrosine <=> 3-(4-Hydroxyphenyl)pyruvate. L-Tyrosine + 2-Oxoglutarate <=> 3-(4-Hydroxyphenyl)pyruvate + L-Glutamate (R00734, EC 2.6.1.1, 2.6.1.9). Catalysed by aspartate aminotransferase: PBN93_02920, PBN93_03200; histidinol-phosphate aminotransferase: hisC (PBN93_14810).
3-(4-Hydroxyphenyl)pyruvate => Homogentisate. 3-(4-Hydroxyphenyl)pyruvate + Oxygen <=> Homogentisate + CO2 (R02521, EC 1.13.11.27). Catalysed by 4-hydroxyphenylpyruvate dioxygenase: hppD (PBN93_05315).
4-Fumarylacetoacetate => Acetoacetate + Fumarate. Acetoacetate + Fumarate <=> 4-Fumarylacetoacetate + H2O (R01364, EC 3.7.1.2). Catalysed by fumarylacetoacetase: fahA (PBN93_13280).
Succinate semialdehyde => Succinate. Succinate semialdehyde + NAD+ + H2O <=> Succinate + NADH + H+ (R00713, EC 1.2.1.16). Catalysed by succinate-semialdehyde dehydrogenase / glutarate-semialdehyde dehydrogenase: PBN93_07730, PBN93_08940, PBN93_12420.
Succinate semialdehyde => Succinate. Succinate semialdehyde + NADP+ + H2O <=> Succinate + NADPH + H+ (R00714, EC 1.2.1.16, 1.2.1.79). Catalysed by succinate-semialdehyde dehydrogenase / glutarate-semialdehyde dehydrogenase: PBN93_07730, PBN93_08940, PBN93_12420.
